One subsystem of KBase model GCF_000186365.1, a genome-scale metabolic model of Desulfurococcus mucosus DSM 2162: 3 reactions and 2 genes.
The model file names no subsystems; reactions are grouped by the subsystem or pathway that their identifiers have in BiGG, VMH, KEGG or MetaCyc, so a group may be only a fragment of its pathway.

reaction | equation | compartment | EC | gene rule | PMID
1D-myo-Inositol 1-phosphate phosphohydrolase | H2O + Inositol 1-phosphate -> Phosphate + L-Inositol | cytosol | 3.1.3.25 | DESMU_RS04605 | -
myo-Inositol-1-phosphate synthase | Inositol 1-phosphate <-> D-glucose-6-phosphate | cytosol | - | DESMU_RS04640 | -
1D-myo-Inositol 4-phosphate phosphohydrolase | H2O + Inositol 4-phosphate -> Phosphate + L-Inositol | cytosol | 3.1.3.25 | DESMU_RS04605 | -

Subsystem: Inositol phosphate metabolism